A KEGG organism pathway
Organism: Rana temporaria (common frog) (Eukaryotes > Animals > Amphibians > Anura)
Projected from a reference pathway through KEGG orthologs, so not all of it need apply to this organism.

Interactions and regulation (reference wiring, genes placed by orthology):
  CSNK1E phosphorylates 120936562 [PER2].
  120936562 [PER2] activates the complex of CSNK1E + 120936562 [PER2].
  The complex of CSNK1E + 120936562 [PER2] changes state to the complex of CSNK1E + 120936562 [PER2].
  The complex of CSNK1E + 120936562 [PER2] changes state to the complex of CSNK1E + 120936562 [PER2].
  The complex of CSNK1E + 120936562 [PER2] inhibits the complex of BMAL1 + CLOCK.
  The complex of BMAL1 + CLOCK induces expression of 120936562 [PER2] and HLF.
  HLF induces expression of CLOCK and BMAL1.
  The complex of LSM12 + ATXN2/ATXN2L indirectly activates 120936562 [PER2].

Genes:
  CLOCK (120922786): circadian locomoter output cycles protein kaput isoform X1 [K02223; EC 2.3.1.48]
  BMAL1 (120916981): aryl hydrocarbon receptor nuclear translocator-like protein 1 [K02296]
  120936562: period circadian protein 2 [K02633]
  GSK3B (120928103): glycogen synthase kinase-3 beta isoform X1 [K03083; EC 2.7.11.26]
  CSNK1E (120945392): casein kinase I isoform X1 [K08960; EC 2.7.11.1]
  HLF (120918839): hepatic leukemia factor [K09057]
  ATXN2 (120933262): ataxin-2 isoform X1 [K23625]
  ATXN2L (120943135): ataxin-2-like protein isoform X1 [K23625]
  LSM12 (120918317): protein LSM12 [K23643]

The pathway described above: Circadian rhythm - fly - Rana temporaria (common frog)
KEGG pathway rtem04711
Class: Organismal Systems > Environmental adaptation
